One subsystem of Gut microbiome atlas model msp_0137, a genome-scale metabolic model of unclassified Prevotella (metagenomic species pangenome msp_0137): 16 reactions.
The model file names no subsystems; reactions are grouped by the subsystem or pathway that their identifiers have in BiGG, VMH, KEGG or MetaCyc, so a group may be only a fragment of its pathway.

1. NAD+ phosphohydrolase, EC 3.6.1.22, 3.6.1.9
   H2O + NAD => AMP + Nicotinamide ribonucleotide  (cytosol)

2. ATP:nicotinamide-nucleotide adenylyltransferase, EC 2.7.7.1, 2.7.7.18
   ATP + Nicotinamide ribonucleotide <=> NAD + PPi  (cytosol)

3. Nicotinamide-D-ribonucleotide amidohydrolase, EC 3.5.1.42
   H2O + Nicotinamide ribonucleotide => NH3 + Nicotinate ribonucleotide  (cytosol)

4. ATP:nicotinamide-nucleotide adenylyltransferase, EC 2.7.7.1, 2.7.7.18
   ATP + Nicotinate ribonucleotide <=> PPi + Deamido-NAD  (cytosol)

5. Deamido-NAD+:L-glutamine amido-ligase (AMP-forming), EC 6.3.5.1
   H2O + ATP + L-Glutamine + Deamido-NAD => NAD + PPi + AMP + L-Glutamate  (cytosol)

6. Deamino-NAD+ nucleotidohydrolase, EC 3.6.1.9, 3.6.1.22
   H2O + Deamido-NAD => AMP + Nicotinate ribonucleotide  (cytosol)

7. Nicotinate D-ribonucleotide phosphohydrolase, EC 3.1.3.5
   H2O + Nicotinate ribonucleotide => Phosphate + H+ + Nicotinate D-ribonucleoside  (cytosol)

8. Nicotinate D-ribonucleoside:orthophosphate ribosyltransferase, EC 2.4.2.1
   Phosphate + Nicotinate D-ribonucleoside <=> Niacin + Ribose 1-phosphate  (cytosol)

9. N-Ribosylnicotinamide:orthophosphate ribosyltransferase, EC 2.4.2.1
   Phosphate + N-Ribosylnicotinamide <=> Nicotinamide + Ribose 1-phosphate  (cytosol)

10. Nicotinate-nucleotide:pyrophosphate phosphoribosyltransferase, EC 2.4.2.19
   CO2 + PPi + Nicotinate ribonucleotide <=> 2 H+ + PRPP + Quinolinate  (cytosol)

11. Nicotinamide ribonucleotide phosphohydrolase, EC 3.1.3.5
   H2O + Nicotinamide ribonucleotide => Phosphate + H+ + N-Ribosylnicotinamide  (cytosol)

12. ATP:NAD+ 2'-phosphotransferase, EC 2.7.1.23
   ATP + NAD => NADP + ADP  (cytosol)

13. L-aspartate oxidase, EC 1.4.3.16
   O2 + L-Aspartate => H2O2 + H+ + Iminoaspartate  (cytosol)

14. quinolinate synthase, EC 2.5.1.72
   Glycerone-phosphate + Iminoaspartate => 2 H2O + Phosphate + H+ + Quinolinate  (cytosol)

15. L-aspartate:NADP+ oxidoreductase (deaminating), EC 1.4.1.21
   NADP + L-Aspartate => NADPH + 2 H+ + Iminoaspartate  (cytosol)

16. L-aspartate:NAD+ oxidoreductase (deaminating), EC 1.4.1.21
   NAD + L-Aspartate => NADH + 2 H+ + Iminoaspartate  (cytosol)

Subsystem: Nicotinate and nicotinamide metabolism